One subsystem of Rat-GEM, a genome-scale metabolic model of Rattus norvegicus, version 2.1.0: 10 reactions and 4 genes.

- 2 H+ + 2 O2- => H2O2 + O2 in the cytosol. superoxide:superoxide oxidoreductase (EC 1.15.1.1), encoded by Sod3 or Sod2 or Sod1. PMID 17603022, 6240978, 7876265.
- 2 H2O2 => 2 H2O + O2 in the cytosol. hydrogen-peroxide:hydrogen-peroxide oxidoreductase (EC 1.11.1.6), encoded by Cat. PMID 12054464, 1657986.
- 2 H2O2 => 2 H2O + O2 in the mitochondria. hydrogen-peroxide:hydrogen-peroxide oxidoreductase (EC 1.11.1.6), encoded by Cat. PMID 12054464, 1657986.
- bilirubin + bilirubin-bisglucuronoside => 2 bilirubin-monoglucuronoside in the endoplasmic reticulum. bilirubin-glucuronoside:bilirubin-glucuronoside D-glucuronosyltransferase, no gene assigned.
- hydroxide <=> hydroxyl radical in the cytosol. hydroxide to hydroxyl radical conversion, no gene assigned.
- 2 H+ + 2 O2- => H2O2 + O2 in the extracellular. superoxide:superoxide oxidoreductase (EC 1.15.1.1), encoded by Sod3.
- 2 H+ + 2 O2- => H2O2 + O2 in the mitochondria. superoxide:superoxide oxidoreductase (EC 1.15.1.1), encoded by Sod2.
- 2 H+ + 2 O2- => H2O2 + O2 in the nucleus. superoxide:superoxide oxidoreductase (EC 1.15.1.1), encoded by Sod1.
- 2 H+ + 2 O2- => H2O2 + O2 in the peroxisome. superoxide:superoxide oxidoreductase (EC 1.15.1.1), encoded by Sod1.
- 2 H2O2 => 2 H2O + O2 in the endoplasmic reticulum. Catalase, no gene assigned.

Genes: Sod3, Sod2, Sod1, Cat

Subsystem: ROS detoxification